# DNA damage response > nucleotide excision repair (NER) > multi-functional TFIIh complex > core module > subunit TFB2

Organism: Vanilla planifolia
Source: MapMan bin assignment (PLAZA 5.0)

Genes assigned to this bin (1):
- HPP92_021892

Identifier: 14.6.3.2.5
Parent bin: DNA damage response > nucleotide excision repair (NER) > multi-functional TFIIh complex > core module
